A KEGG organism pathway
Organism: Vibrio kanaloae (Prokaryotes > Bacteria > other Gammaproteobacteria > Vibrio)
Genes are placed on KEGG's reference pathway by orthology. The organism may not use every step.

## Reactions
  UDP-glucose <=> UDP-glucuronate. UDP-glucose + H2O + 2 NAD+ <=> UDP-glucuronate + 2 NADH + 2 H+ (R00286, EC 1.1.1.22). Catalysed by UDPglucose 6-dehydrogenase: BTD91_05295, BTD91_05495.
  D-Glucose 1-phosphate => UDP-glucose. UTP + D-Glucose 1-phosphate <=> Diphosphate + UDP-glucose (R00289, EC 2.7.7.9). Catalysed by UTP--glucose-1-phosphate uridylyltransferase: galU (BTD91_04800).
  2,5-Dioxopentanoate => 2-Oxoglutarate. 2,5-Dioxopentanoate + NAD+ + H2O <=> 2-Oxoglutarate + NADH + H+ (R11768, EC 1.2.1.-). Catalysed by alpha-ketoglutaric semialdehyde dehydrogenase: BTD91_14635.
  D-Ribulose 5-phosphate <=> D-Xylulose 5-phosphate (R01529, EC 5.1.3.1). Catalysed by ribulose-phosphate 3-epimerase: BTD91_07650.
  D-Ribulose <=> D-Ribulose 5-phosphate. ATP + D-Ribulose <=> ADP + D-Ribulose 5-phosphate (R01526, EC 2.7.1.16). Catalysed by L-ribulokinase: BTD91_18885.
  L-Arabinose <=> L-Ribulose (R01761, EC 5.3.1.4). Catalysed by L-arabinose isomerase: araA (BTD91_18895).
  L-Ribulose <=> L-Ribulose 5-phosphate. ATP + L-Ribulose <=> ADP + L-Ribulose 5-phosphate (R02439, EC 2.7.1.16). Catalysed by L-ribulokinase: BTD91_18885.
  L-Ribulose 5-phosphate <=> D-Xylulose 5-phosphate (R05850, EC 5.1.3.4). Catalysed by L-ribulose-5-phosphate 4-epimerase: BTD91_18890.

Name of this pathway: Pentose and glucuronate interconversions - Vibrio kanaloae
KEGG pathway vka00040
Class: Metabolism > Carbohydrate metabolism
